One subsystem of AGORA2 Pseudomonas fluorescens Pf 5, a genome-scale metabolic model of Pseudomonas fluorescens Pf 5, version 2.01: 11 reactions and 8 genes.
Reactions are grouped by the subsystem they have in other AGORA2 strains.

reaction | equation | compartment | EC | gene rule | PMID
1,4-beta-D-Glucan glucohydrolase, reversible | cellobiose + H2O <-> 2 beta D-glucose | cytoplasm | 3.2.1.21 | PFL_RS06835 | -
glycogen synthase (ADPGlc) | ADP alpha-D-glucoside(2-) -> ADP + Glycogen + H+ | cytoplasm | 2.4.1.21 | PFL_RS14610 | -
glycogen phosphorylase | Glycogen + phosphate -> D-Glucose 1-phosphate | cytoplasm | - | PFL_RS01990 | -
Glucose-1-phosphate cytidylyltransferase (EC 2.7.7.33) | CTP + D-Glucose 1-phosphate + H+ <-> CDPglucose + Diphosphate | cytoplasm | 2.7.7.33 | PFL_RS25900 | -
maltose trehalose isomerase | Trehalose <-> Maltose | cytoplasm | 5.4.99.16 | PFL_RS14540 | -
Amylomaltase (maltotriose) | Maltose + maltotriose -> D-glucose + Maltotetraose | cytoplasm | 2.4.1.25 | PFL_RS14600 | -
Amylomaltase (maltotetraose) | Maltose + Maltotetraose -> D-glucose + maltopentaose | cytoplasm | 2.4.1.25 | PFL_RS14600 | -
Amylomaltase (maltopentaose) | Maltose + maltopentaose -> D-glucose + Maltohexaose | cytoplasm | 2.4.1.25 | PFL_RS14600 | -
Amylomaltase (maltohexaose) | Maltose + Maltohexaose -> D-glucose + maltoheptaose | cytoplasm | 2.4.1.25 | PFL_RS14600 | -
maltose O-acetyltransferase | Acetyl-CoA + Maltose <-> Acetyl-maltose + CoA | cytoplasm | 2.3.1.79 | PFL_RS32300 | -
trehalose-6-phosphate hydrolase | H2O + alpha,alpha-Trehalose 6-phosphate -> D-Glucose 6-phosphate + D-glucose | cytoplasm | 3.2.1.93 | PFL_RS25100 | -

Subsystem: Starch and sucrose metabolism